Organism: Pseudomonas protegens CHA0. Proteins placed by automatic annotation (unreviewed entries).

Sub-pathway: dUMP from dCTP (dUTP route)
Step 1 of 2: dCTP deaminase (EC 3.5.4.13). Genes: dcd (PFLCHA0_c12960, A0A2C9EHG5)
  dCTP + H2O + H(+) = dUTP + NH4(+) [RHEA:22680]
Step 2 of 2: dUTP diphosphatase (EC 3.6.1.23). Genes: dut (PFLCHA0_c60120, A0A2C9EVQ3)
  dUTP + H2O = dUMP + diphosphate + H(+) [RHEA:10248]

Pathway: dUMP biosynthesis (pyrimidine metabolism) in Pseudomonas protegens CHA0.
